Phosphatidylinositol phosphate biosynthesis in Beutenbergia cavernae DSM 12333

Class: Phospholipid metabolism. Proteins placed by automatic annotation (unreviewed entries).

Member. Genes: Bcav_1981 (C5C5P5)
  1,2-di-(9Z-octadecenoyl)-sn-glycero-3-cytidine-5'-diphosphate + 1D-myo-inositol 3-phosphate = 1,2-di-(9Z-octadecenoyl)-sn-glycero-3-phospho-(1D-myo-inositol-3-phosphate) + CMP + H(+) [RHEA:61216]
  a CDP-1,2-diacyl-sn-glycerol + 1D-myo-inositol 3-phosphate = a 1,2-diacyl-sn-glycero-3-phospho-(1D-myo-inositol-3-phosphate) + CMP + H(+) [RHEA:60504]
